Pathway: Carbon fixation pathways in prokaryotes - Thermohahella caldifontis
KEGG pathway tcd00720
Organism: Thermohahella caldifontis (Prokaryotes > Bacteria > other Gammaproteobacteria > Thermohahella)
The steps and any description are KEGG's general ones. This genome's genes are matched to them by orthology.
Only part of this genome's gene assignments is listed here.
Class: Metabolism > Energy metabolism

## Reactions
  Acetyl-CoA => Malonyl-CoA. ATP + Acetyl-CoA + HCO3- <=> ADP + Orthophosphate + Malonyl-CoA (R00742, EC 6.4.1.2). Catalysed by acetyl-CoA carboxylase, biotin carboxylase subunit: accC (AAIA72_14840); acetyl-CoA carboxylase carboxyl transferase subunit beta: accD (AAIA72_02625); acetyl-CoA carboxylase biotin carboxyl carrier protein: accB (AAIA72_14845).
  Succinate <=> Fumarate. Quinone + Succinate <=> Hydroquinone + Fumarate (R02164, EC 1.3.5.1). Catalysed by succinate dehydrogenase flavoprotein subunit: sdhA (AAIA72_01540); succinate dehydrogenase membrane anchor subunit: sdhD (AAIA72_01535); succinate dehydrogenase flavoprotein subunit: frdA (AAIA72_12080); succinate dehydrogenase subunit C: AAIA72_12090; succinate dehydrogenase subunit D: frdD (AAIA72_12095).
  Phosphoenolpyruvate => Oxaloacetate. Orthophosphate + Oxaloacetate <=> H2O + Phosphoenolpyruvate + CO2 (R00345, EC 4.1.1.31). Catalysed by phosphoenolpyruvate carboxylase: ppc (AAIA72_07510).
  Oxaloacetate => (S)-Malate. (S)-Malate + NAD+ <=> Oxaloacetate + NADH + H+ (R00342, EC 1.1.1.37). Catalysed by malate dehydrogenase: AAIA72_13305.
  Succinate => Succinyl-CoA. ATP + Succinate + CoA <=> ADP + Orthophosphate + Succinyl-CoA (R00405, EC 6.2.1.5). Catalysed by succinyl-CoA synthetase alpha subunit: sucD (AAIA72_01570); succinyl-CoA synthetase beta subunit: sucC (AAIA72_01565).
  Isocitrate => cis-Aconitate. Isocitrate <=> cis-Aconitate + H2O (R01900, EC 4.2.1.3). Catalysed by aconitate hydratase 2 / 2-methylisocitrate dehydratase: acnB (AAIA72_05410).
  cis-Aconitate => Citrate. Citrate <=> cis-Aconitate + H2O (R01325, EC 4.2.1.3). Catalysed by aconitate hydratase 2 / 2-methylisocitrate dehydratase: acnB.
  10-Formyltetrahydrofolate => 5,10-Methenyltetrahydrofolate. 5,10-Methenyltetrahydrofolate + H2O <=> 10-Formyltetrahydrofolate + H+ (R01655, EC 3.5.4.9). Catalysed by methylenetetrahydrofolate dehydrogenase (NADP+) / methenyltetrahydrofolate cyclohydrolase: folD (AAIA72_05375).
  5,10-Methenyltetrahydrofolate => 5,10-Methylenetetrahydrofolate. 5,10-Methylenetetrahydrofolate + NADP+ <=> 5,10-Methenyltetrahydrofolate + NADPH (R01220, EC 1.5.1.5). Catalysed by methylenetetrahydrofolate dehydrogenase (NADP+) / methenyltetrahydrofolate cyclohydrolase: folD.
  5,10-Methylenetetrahydrofolate => 5-Methyltetrahydrofolate. 5-Methyltetrahydrofolate + NAD+ <=> 5,10-Methylenetetrahydrofolate + NADH + H+ (R07168, EC 1.5.1.54). Catalysed by methylenetetrahydrofolate reductase (NADH): metF (AAIA72_16160).
  Acetyl-CoA <=> Acetyl phosphate. Acetyl-CoA + Orthophosphate <=> CoA + Acetyl phosphate (R00230, EC 2.3.1.8). Catalysed by phosphate acetyltransferase: pta (AAIA72_05615).
  Acetate => Acetyl-CoA. ATP + Acetate + CoA <=> AMP + Diphosphate + Acetyl-CoA (R00235, EC 6.2.1.1). Catalysed by acetyl-CoA synthetase: acs (AAIA72_00560), acs (AAIA72_04060).

## Modules complete in this genome
  Phosphate acetyltransferase-acetate kinase pathway, acetyl-CoA => acetate (M00579)
